# Obsl1
Organism: Mus musculus (translated from human by orthology)
Identifier: D3YYU8
Protein name: Obscurin-like protein 1

Regulation collected from pathway and interaction resources:
1. Hif1a (Hypoxia-inducible factor 1-alpha) regulates transcription of Obsl1 [HTRIdb; PMID 19828020]
2. Binding partners, no direction known: Atg3 [SPIKE; PMID 20562859]; Ttn [DIP, HINT, IntAct, Lit-BM-17; PMID 20133654, 20489725]